Path2Models BMID000000141635: Glycerophospholipid metabolism
Organism: Strongylocentrotus purpuratus
42 reactions and 54 genes.
The model assigns no subsystems; reactions are grouped by the KEGG pathway of their KEGG reaction, so a group may be only a fragment of its pathway. Arrows are two-way because the pipeline did not curate directions.

1. CDP-diacylglycerol:myo-inositol 3-phosphatidyltransferase (MNXR8432_i), EC 2.7.8.11
   H(+) + CMP + a 1-phosphatidyl-1D-myo-inositol <=> myo-inositol + a CDP-diacylglycerol  (intracellular)
   Genes: cdipt

2. CTP:phosphatidate cytidyltransferase (MNXR5890_i), EC 2.7.7.41
   H(+) + diphosphate(3-) + a CDP-diacylglycerol <=> H(+) + a 1,2-diacylglycerol-3-phosphate + CTP(3-)  (intracellular)
   Genes: LOC590057

3. 1,2-diacyl-sn-glycerol 3-phosphate phosphohydrolase (MNXR4097_i), EC 3.1.3.4, 3.1.3.81
   1,2-diacyl-sn-glycerol + phosphate <=> a 1,2-diacylglycerol-3-phosphate + H2O  (intracellular)
   Genes: LOC576030 or LOC582841 or LOC582841 or dgkb or LOC591406 or 591702 or LOC765159

4. acyl-CoA:1-acyl-sn-glycerol-3-phosphate 2-O-acyltransferase (MNXR7806_i), EC 2.3.1.51
   a 1,2-diacylglycerol-3-phosphate + CoA <=> 1-acyl-sn-glycerol 3-phosphate + acyl-CoA  (intracellular)
   Genes: LOC576124 or LOC576769 or LOC577366 or LOC586692 or LOC587591

5. acyl-CoA:sn-glycerol-3-phosphate 1-O-acyltransferase (MNXR6027_i), EC 2.3.1.15
   CoA + 1-acyl-sn-glycerol 3-phosphate <=> acyl-CoA + sn-glycerol 3-phosphate(2-)  (intracellular)
   Genes: LOC585343 or gpam

6. Acyl-CoA:glycerone-phosphate O-acyltransferase (MNXR7799_i), EC 2.3.1.42
   CoA + 1-acylglycerone 3-phosphate <=> acyl-CoA + glycerone phosphate  (intracellular)
   Genes: gnpat

7. Acyl-CoA:1-acyl-sn-glycero-3-phosphocholine O-acyltransferase (MNXR56278_i), EC 2.3.1.23, 2.3.1.51
   a 1,2-diacyl-sn-glycero-3-phosphocholine + CoA <=> acyl-CoA + 1-acylglycerophosphocholine  (intracellular)
   Genes: lpcat2 or LOC580778 or LOC593457

8. Phosphatidylcholine 2-acylhydrolase (MNXR59236_i), EC 3.1.1.4
   H(+) + fatty acid anion + 1-acylglycerophosphocholine <=> H(+) + a 1,2-diacyl-sn-glycero-3-phosphocholine + H2O  (intracellular)
   Genes: LOC100889667 or LOC100889667 or LOC100892711 or pla2g6 or LOC105439400 or LOC590364 or LOC752200 or LOC752643 or LOC757138 or LOC762932 or 764528 or LOC764996

9. R07377 (MNXR60405_i), EC 2.7.8.-
   3-sn-phosphatidyl-L-serine + choline <=> a 1,2-diacyl-sn-glycero-3-phosphocholine + L-serine  (intracellular)
   Genes: ptdss1

10. CDP-choline:1,2-diacyl-sn-glycerol cholinephosphotransferase (MNXR25388_i), EC 2.7.8.2
   H(+) + a 1,2-diacyl-sn-glycero-3-phosphocholine + CMP <=> CDP-choline(1-) + 1,2-diacyl-sn-glycerol  (intracellular)
   Genes: LOC763773

11. ATP:1,2-diacylglycerol 3-phosphotransferase (MNXR1417_i), EC 2.7.1.107
   H(+) + a 1,2-diacylglycerol-3-phosphate + ADP <=> ATP + 1,2-diacyl-sn-glycerol  (intracellular)
   Genes: dgkb or LOC591406 or 591702 or LOC765159 or LOC576030 or LOC582841 or LOC582841

12. CDPethanolamine:1,2-diacylglycerol ethanolaminephosphotransferase (MNXR57117_i), EC 2.7.8.1
   H(+) + CMP + sn-glycero-3-phosphoethanolamine zwitterion <=> CDP-ethanolamine(1-) + 1,2-diacyl-sn-glycerol  (intracellular)
   Genes: selenoi or LOC763773

13. CTP:1,2-diacyl-sn-glycerol 3-phosphotransferase (MNXR61271_i), EC 2.7.1.174
   H(+) + a 1,2-diacylglycerol-3-phosphate + CDP <=> 1,2-diacyl-sn-glycerol + CTP(3-)  (intracellular)
   Genes: LOC576030 or dgkb or LOC582841 or LOC591406 or 591702 or LOC582841 or LOC765159

14. CTP:choline-phosphate cytidylyltransferase (MNXR1143_i), EC 2.7.7.15
   H(+) + choline phosphate + CTP(3-) <=> H(+) + diphosphate(3-) + CDP-choline(1-)  (intracellular)
   Genes: LOC752968

15. CTP:ethanolamine-phosphate cytidylyltransferase (MNXR4163_i), EC 2.7.7.14
   H(+) + diphosphate(3-) + CDP-ethanolamine(1-) <=> H(+) + phosphoethanolamine + CTP(3-)  (intracellular)
   Genes: pcyt2 or pcyt2

16. ATP:ethanolamine O-phosphotransferase (MNXR1922_i), EC 2.7.1.82
   H(+) + phosphoethanolamine + ADP <=> ethanolamine + ATP  (intracellular)
   Genes: LOC578881 or LOC763248

17. L-1-phosphatidylethanolamine:L-serine phosphatidyltransferase (MNXR57369_i), EC 2.7.8.29
   ethanolamine + 3-sn-phosphatidyl-L-serine <=> sn-glycero-3-phosphoethanolamine zwitterion + L-serine  (intracellular)
   Genes: ptdss2 or pisd

18. Phosphatidylethanolamine phosphatidohydrolase (MNXR56087_i), EC 3.1.4.4
   H2O + sn-glycero-3-phosphoethanolamine zwitterion <=> a 1,2-diacylglycerol-3-phosphate + ethanolamine  (intracellular)
   Genes: LOC579234 or pld3 or LOC591829

19. Phosphatidylcholine phosphatidohydrolase (MNXR25497_i), EC 3.1.4.4
   H(+) + a 1,2-diacylglycerol-3-phosphate + choline <=> a 1,2-diacyl-sn-glycero-3-phosphocholine + H2O  (intracellular)
   Genes: LOC579234 or pld3 or LOC591829

20. S-Adenosyl-L-methionine:phosphatidyl-N-dimethylethanolamine N-methyltransferase (MNXR35594_i), EC 2.1.1.16, 2.1.1.71
   H(+) + a 1,2-diacyl-sn-glycero-3-phosphocholine + S-adenosyl-L-homocysteine <=> S-adenosyl-L-methionine + phosphatidyl-N,N-dimethylethanolamine  (intracellular)
   Genes: LOC581512

21. S-Adenosyl-L-methionine:phosphatidyl-N-methylethanolamine N-methyltransferase (MNXR48573_i), EC 2.1.1.16, 2.1.1.71
   H(+) + S-adenosyl-L-homocysteine + phosphatidyl-N,N-dimethylethanolamine <=> S-adenosyl-L-methionine + phosphatidyl-N-methylethanolamine  (intracellular)
   Genes: LOC581512

22. S-Adenosyl-L-methionine:phosphatidylethanolamine N-methyltransferase (MNXR56801_i), EC 2.1.1.17
   H(+) + S-adenosyl-L-homocysteine + phosphatidyl-N-methylethanolamine <=> S-adenosyl-L-methionine + sn-glycero-3-phosphoethanolamine zwitterion  (intracellular)
   Genes: LOC581512

23. Phosphatidylethanolamine 2-acylhydrolase (MNXR56216_i), EC 3.1.1.4
   H2O + sn-glycero-3-phosphoethanolamine zwitterion <=> H(+) + fatty acid anion + 1-acyl-sn-glycero-3-phosphoethanolamine  (intracellular)
   Genes: LOC100889667 or LOC100889667 or LOC100892711 or pla2g6 or LOC105439400 or LOC590364 or LOC752200 or LOC752643 or LOC757138 or LOC762932 or 764528 or LOC764996

24. 1-Acyl-sn-glycero-3-phosphoethanolamine aldehydohydrolase (MNXR56242_i), EC 3.1.1.5
   H2O + 1-acyl-sn-glycero-3-phosphoethanolamine <=> H(+) + sn-glycero-3-phosphoethanolamine zwitterion + fatty acid anion  (intracellular)
   Genes: LOC100892711 or LOC105443374

25. L-2-Lysophosphatidylethanolamine aldehydohydrolase (MNXR5602_i), EC 3.1.1.5
   H2O + 2-acyl-sn-glycero-3-phosphoethanolamine <=> sn-glycero-3-phosphoethanolamine zwitterion + fatty acid anion  (intracellular)
   Genes: LOC100892711 or LOC105443374 or LOC584566

26. R02744 (MNXR56382_i), EC 3.1.1.5
   H2O + 2-acylglycerophosphocholine <=> H(+) + L-alpha-glycerophosphocholine + fatty acid anion  (intracellular)
   Genes: LOC100892711 or LOC105443374 or LOC584566

27. 1-Acyl-sn-glycero-3-phosphocholine acylhydrolase (MNXR54747_i), EC 3.1.1.4, 3.1.1.5
   H2O + 1-acylglycerophosphocholine <=> L-alpha-glycerophosphocholine + fatty acid anion  (intracellular)
   Genes: LOC100892711 or LOC105443374 or LOC588190

28. Acyl-CoA:1-acyl-sn-glycero-3-phosphoethanolamine O-acyltransferase (MNXR56385_i), EC 2.3.1.23, 2.3.1.51
   CoA + sn-glycero-3-phosphoethanolamine zwitterion <=> acyl-CoA + 1-acyl-sn-glycero-3-phosphoethanolamine  (intracellular)
   Genes: LOC580778 or LOC587591 or LOC593457

29. acyl-CoA:1-acyl-sn-glycero-3-phosphoinositol O-acyltransferase (MNXR61014_i), EC 2.3.1.-, 2.3.1.51
   CoA + a 1-phosphatidyl-1D-myo-inositol <=> acyl-CoA + 1-acylglycerophosphoinositol  (intracellular)
   Genes: LOC576769 or LOC577366 or LOC580204 or LOC586692

30. R09037 (MNXR61017_i), EC 2.3.1.-
   CoA + a cardiolipin <=> a monolysocardiolipin + acyl-CoA  (intracellular)
   Genes: LOC577366 or taz

31. acyl-CoA:1-acyl-sn-glycero-3-phosphoglycerol O-acyltransferase (MNXR61016_i), EC 2.3.1.-, 2.3.1.51
   CoA + sn-glycerol 3-phosphate(2-) <=> acyl-CoA + 1-acyl-sn-glycero-3-phosphoglycerol  (intracellular)
   Genes: LOC577366 or lpcat2

32. acyl-CoA:1-acyl-sn-glycero-3-phosphoserine O-acyltransferase (MNXR61015_i), EC 2.3.1.-, 2.3.1.51
   CoA + 3-sn-phosphatidyl-L-serine <=> 1-acyl-sn-glycero-3-phosphoserine + acyl-CoA  (intracellular)
   Genes: LOC580778 or LOC587591 or LOC593457

33. Phsophatidyl-L-serine carboxy-lyase (MNXR56304_i), EC 4.1.1.65
   H(+) + 3-sn-phosphatidyl-L-serine <=> CO(2) + sn-glycero-3-phosphoethanolamine zwitterion  (intracellular)
   Genes: pisd or ptdss2

34. sn-Glycerol-3-phosphate:NAD+ 2-oxidoreductase (MNXR2438_i), EC 1.1.1.261, 1.1.1.8, 1.1.1.94
   H(+) + NADH(2-) + glycerone phosphate <=> sn-glycerol 3-phosphate(2-) + NAD(+)  (intracellular)
   Genes: LOC763067

35. sn-Glycerol-3-phosphate:(acceptor) 2-oxidoreductase (MNXR55514_i), EC 1.1.5.3, 1.1.99.5
   H(+) + sn-glycerol 3-phosphate(2-) + FAD <=> H(+) + FADH2 + glycerone phosphate  (intracellular)
   Genes: LOC576660

36. CDP-diacylglycerol:sn-glycerol-3-phosphate 3-phosphatidyltransferase (MNXR1099_i), EC 2.7.8.5
   H(+) + CMP + 3-(3-sn-phosphatidyl)-sn-glycerol 1-phosphate <=> a CDP-diacylglycerol + sn-glycerol 3-phosphate(2-)  (intracellular)
   Genes: pgs1

37. CDP-diacylglycerol:phosphatidylglycerol 3-phosphatidyltransferase (MNXR59314_i), EC 2.7.8.-, 2.7.8.5
   H(+) + CMP + a cardiolipin <=> a CDP-diacylglycerol + sn-glycerol 3-phosphate(2-)  (intracellular)
   Genes: crls1

38. R07390 (MNXR56282_i), EC 2.7.8.-
   alditol + a cardiolipin <=> 2 sn-glycerol 3-phosphate(2-)  (intracellular)
   Genes: crls1

39. ATP:choline phosphotransferase (MNXR1153_i), EC 2.7.1.32
   H(+) + choline phosphate + ADP <=> ATP + choline  (intracellular)
   Genes: LOC763248

40. Acetylcholine aectylhydrolase (MNXR386_i), EC 3.1.1.7, 3.1.1.8
   H2O + acetylcholine <=> H(+) + acetate + choline  (intracellular)
   Genes: LOC762935

41. Acetyl-CoA:choline O-acetyltransferase (MNXR1140_i), EC 2.3.1.6
   CoA + acetylcholine <=> acetyl-CoA(4-) + choline  (intracellular)
   Genes: chat

42. Phosphocholine phosphohydrolase (MNXR1142_i), EC 2.7.7.15, 3.1.3.75
   H2O + choline phosphate <=> phosphate + choline  (intracellular)
   Genes: LOC763248